One subsystem of 16bestgem Chordaria linearis, a genome-scale metabolic model of Chordaria linearis: 5 reactions and 26 genes.

1. 2-Phospho-D-glycerate hydro-lyase
   2-phospho-D-glycerate <=> phosphoenolpyruvate + H2O  (cytosol)
   Genes: (C_linearis_contig8_15537_1) or (C_linearis_contig4_9927_1) or (C_linearis_contig3_7690_1) or (C_linearis_contig39_9694_1)

2. ATP:pyruvate O2-phosphotransferase
   H+ + phosphoenolpyruvate + ADP => pyruvate + ATP  (cytosol)
   Genes: (C_linearis_contig15_3370_1) or (C_linearis_contig4_9926_1) or (C_linearis_contig80_15888_1) or (C_linearis_contig54_12337_1) or (C_linearis_contig28_7069_1)

3. 2-Phospho-D-glycerate 2,3-phosphomutase
   2-phospho-D-glycerate <=> 3-phospho-D-glycerate  (cytosol)
   Genes: (C_linearis_contig24_6142_1) or (C_linearis_contig26_6646_1) or (C_linearis_contig114_1610_1) or (C_linearis_contig1_301_1) or (C_linearis_contig10_484_1) or (C_linearis_contig54_12383_1) or (C_linearis_contig107_1011_1) or (C_linearis_contig63_13582_1) or (C_linearis_contig16_3623_1) or (C_linearis_contig13_2477_1) or (C_linearis_contig1_301_1 and C_linearis_contig62_13539_1)

4. D-Glucono-1,5-lactone lactonohydrolase
   D-glucono-1,5-lactone + H2O => H+ + D-gluconate  (cytosol)
   Genes: (C_linearis_contig25_6321_1) or (C_linearis_contig17_4058_1) or (C_linearis_contig52_12116_1) or (C_linearis_contig1_217_1) or (C_linearis_contig7_14410_1)

5. 2-dehydro-3-deoxy-D-gluconate-6-phosphate
   2-dehydro-3-deoxy-D-gluconate 6-phosphate => D-glyceraldehyde 3-phosphate + pyruvate  (cytosol)
   Genes: C_linearis_contig31_8267_1

Genes: C_linearis_contig8_15537_1, C_linearis_contig4_9927_1, C_linearis_contig3_7690_1, C_linearis_contig39_9694_1, C_linearis_contig24_6142_1, C_linearis_contig26_6646_1, C_linearis_contig114_1610_1, C_linearis_contig1_301_1, C_linearis_contig10_484_1, C_linearis_contig54_12383_1, C_linearis_contig107_1011_1, C_linearis_contig63_13582_1, C_linearis_contig16_3623_1, C_linearis_contig13_2477_1, C_linearis_contig62_13539_1, C_linearis_contig25_6321_1, C_linearis_contig17_4058_1, C_linearis_contig52_12116_1, C_linearis_contig1_217_1, C_linearis_contig7_14410_1, C_linearis_contig31_8267_1, C_linearis_contig15_3370_1, C_linearis_contig4_9926_1, C_linearis_contig80_15888_1, C_linearis_contig54_12337_1, C_linearis_contig28_7069_1

Subsystem: Entner-Doudoroff pathway III (semi-phosphorylative)